Organism: Miscanthus lutarioriparius. Proteins placed by automatic annotation (unreviewed entries).

Sub-pathway: IMP from 5-formamido-1-(5-phospho-D-ribosyl)imidazole-4-carboxamide
Step 1 of 1: IMP cyclohydrolase (EC 3.5.4.10); phosphoribosylaminoimidazolecarboxamide formyltransferase (EC 2.1.2.3). Genes: NCGR_LOCUS31247 (A0A811PWG6), NCGR_LOCUS43077 (A0A811QRY8), NCGR_LOCUS45680 (A0A811R091), NCGR_LOCUS49217 (A0A811R754), NCGR_LOCUS65741 (A0A811SJV5)
  IMP + H2O = 5-formamido-1-(5-phospho-D-ribosyl)imidazole-4-carboxamide [RHEA:18445]
  (6R)-10-formyltetrahydrofolate + 5-amino-1-(5-phospho-beta-D-ribosyl)imidazole-4-carboxamide = 5-formamido-1-(5-phospho-D-ribosyl)imidazole-4-carboxamide + (6S)-5,6,7,8-tetrahydrofolate [RHEA:22192]

Sub-pathway: N(1)-(5-phospho-D-ribosyl)glycinamide from 5-phospho-alpha-D-ribose 1-diphosphate
Step 1 of 2: amidophosphoribosyltransferase (EC 2.4.2.14). Genes: NCGR_LOCUS19582 (A0A811NPD7), NCGR_LOCUS23857 (A0A811P7K8), NCGR_LOCUS55336 (A0A811RPU3), NCGR_LOCUS57830 (A0A811RV23)
  5-phospho-beta-D-ribosylamine + L-glutamate + diphosphate = 5-phospho-alpha-D-ribose 1-diphosphate + L-glutamine + H2O [RHEA:14905]
Step 2 of 2: phosphoribosylamine--glycine ligase (EC 6.3.4.13). Genes: NCGR_LOCUS37866 (A0A811QAK9), NCGR_LOCUS41028 (A0A811QJ23), NCGR_LOCUS51374 (A0A811RDY1), NCGR_LOCUS57135 (A0A811RT74)
  5-phospho-beta-D-ribosylamine + glycine + ATP = N(1)-(5-phospho-beta-D-ribosyl)glycinamide + ADP + phosphate + H(+) [RHEA:17453]

Sub-pathway: N(2)-formyl-N(1)-(5-phospho-D-ribosyl)glycinamide from N(1)-(5-phospho-D-ribosyl)glycinamide (10-formyl THF route)
Step 1 of 1: phosphoribosylglycinamide formyltransferase 1 (EC 2.1.2.2). Genes: NCGR_LOCUS46978 (A0A811QRE9)
  N(1)-(5-phospho-beta-D-ribosyl)glycinamide + (6R)-10-formyltetrahydrofolate = N(2)-formyl-N(1)-(5-phospho-beta-D-ribosyl)glycinamide + (6S)-5,6,7,8-tetrahydrofolate + H(+) [RHEA:15053]

Sub-pathway: 5-amino-1-(5-phospho-D-ribosyl)imidazole from N(2)-formyl-N(1)-(5-phospho-D-ribosyl)glycinamide
Step 1 of 2: phosphoribosylformylglycinamidine synthase (EC 6.3.5.3). Genes: NCGR_LOCUS4115 (A0A811MLN4), NCGR_LOCUS9700 (A0A811N330)
  N(2)-formyl-N(1)-(5-phospho-beta-D-ribosyl)glycinamide + L-glutamine + ATP + H2O = 2-formamido-N(1)-(5-O-phospho-beta-D-ribosyl)acetamidine + L-glutamate + ADP + phosphate + H(+) [RHEA:17129]
Step 2 of 2: phosphoribosylformylglycinamidine cyclo-ligase (EC 6.3.3.1). Genes: NCGR_LOCUS55899 (A0A811RPX3), NCGR_LOCUS58479 (A0A811RZ29)
  2-formamido-N(1)-(5-O-phospho-beta-D-ribosyl)acetamidine + ATP = 5-amino-1-(5-phospho-beta-D-ribosyl)imidazole + ADP + phosphate + H(+) [RHEA:23032]

Sub-pathway: 5-amino-1-(5-phospho-D-ribosyl)imidazole-4-carboxylate from 5-amino-1-(5-phospho-D-ribosyl)imidazole (carboxylase route)
Step 1 of 1: phosphoribosylaminoimidazole carboxylase (EC 4.1.1.21). Genes: NCGR_LOCUS22825 (A0A811P1N7), NCGR_LOCUS26936 (A0A811PFK8), NCGR_LOCUS26948 (A0A811PGP3), NCGR_LOCUS67613 (A0A811SQJ9)
  5-amino-1-(5-phospho-D-ribosyl)imidazole-4-carboxylate + H(+) = 5-amino-1-(5-phospho-beta-D-ribosyl)imidazole + CO2 [RHEA:10792]

Sub-pathway: 5-amino-1-(5-phospho-D-ribosyl)imidazole-4-carboxamide from 5-amino-1-(5-phospho-D-ribosyl)imidazole-4-carboxylate
Step 1 of 2: phosphoribosylaminoimidazolesuccinocarboxamide synthase (EC 6.3.2.6). Genes: NCGR_LOCUS12721 (A0A811NAP4), NCGR_LOCUS16870 (A0A811NGL0), NCGR_LOCUS61668 (A0A811S7M0)
  5-amino-1-(5-phospho-D-ribosyl)imidazole-4-carboxylate + L-aspartate + ATP = (2S)-2-[5-amino-1-(5-phospho-beta-D-ribosyl)imidazole-4-carboxamido]succinate + ADP + phosphate + 2 H(+) [RHEA:22628]
Step 2 of 2: adenylosuccinate lyase (EC 4.3.2.2). Genes: NCGR_LOCUS6970 (A0A811MPT8), NCGR_LOCUS27920 (A0A811PJ09)
  N(6)-(1,2-dicarboxyethyl)-AMP = fumarate + AMP [RHEA:16853]
  (2S)-2-[5-amino-1-(5-phospho-beta-D-ribosyl)imidazole-4-carboxamido]succinate = 5-amino-1-(5-phospho-beta-D-ribosyl)imidazole-4-carboxamide + fumarate [RHEA:23920]
Step 2 of 2: adenylosuccinate lyase (EC 4.3.2.2). Genes: NCGR_LOCUS65203 (A0A811SG04)
  (2S)-2-[5-amino-1-(5-phospho-beta-D-ribosyl)imidazole-4-carboxamido]succinate = 5-amino-1-(5-phospho-beta-D-ribosyl)imidazole-4-carboxamide + fumarate [RHEA:23920]
  N(6)-(1,2-dicarboxyethyl)-AMP = fumarate + AMP [RHEA:16853]

Not placed at a step:
Other members. Genes: NCGR_LOCUS26116 (A0A811PE79), NCGR_LOCUS45315 (A0A811R007), NCGR_LOCUS54681 (A0A811RNK8), NCGR_LOCUS58986 (A0A811S1N1)

Pathway: IMP biosynthesis via de novo pathway (purine metabolism) in Miscanthus lutarioriparius.
